Organism: Corallococcus carmarthensis. Proteins placed by automatic annotation (unreviewed entries).

Sub-pathway: AMP from ADP
Step 1 of 1: adenylate kinase (EC 2.7.4.3). Genes: adk (D7X32_35645, A0A3A8JLB6)
  AMP + ATP = 2 ADP [RHEA:12973]

Sub-pathway: AMP from adenine
Step 1 of 1: adenine phosphoribosyltransferase (EC 2.4.2.7). Genes: apt (D7X32_30795, A0A3A8K0M5)
  AMP + diphosphate = 5-phospho-alpha-D-ribose 1-diphosphate + adenine [RHEA:16609]

Pathway: AMP biosynthesis via salvage pathway (purine metabolism) in Corallococcus carmarthensis.
